A KEGG organism pathway
Organism: Battus philenor (pipe-vine swallowtail) (Eukaryotes > Animals > Insects > Lepidoptera)
Genes are placed on KEGG's reference pathway by orthology. The organism may not use every step.

[Interactions and regulation (reference wiring, genes placed by orthology)]
- vkg group (vkg, Col4a1, CPR146, 137926761 [COL2A], 137927233 [COL4A]) activates mys.
- LanB2 group (LanB2, LanB1, wb, LanA) activates mys.
- vkg group activates mys.
- LanB2 group activates mys.
- LanB2 group activates mys.
- Tsp activates mys.
- vkg group activates mys.
- vkg group activates the complex of 137932812 [ITGA9] + mys.
- LanB2 group activates the complex of 137932812 [ITGA9] + mys.
- LanB2 group activates 137922764 [SV2] group (137922764 [SV2], 137923402 [SV2], 137924436 [SV2], 137927240 [SV2], 137931640 [SV2]).
- vkg group activates mys.
- vkg group activates mys.
- LanB2 group activates mys.
- LanB2 group activates Dg.
- 137926936 [AGRN] activates Dg.
- LanB2 group activates the complex of mew + mys.

[Genes]
- 137926761: collagen alpha-1(II) chain-like [K19719]
- vkg (137922366): collagen alpha-2(IV) chain-like [K06237]
- Col4a1 (137922402): (RefSeq) collagen alpha-1(IV) chain [K06237]
- 137927233: collagen alpha-1(I) chain-like [K06237]
- CPR146 (137930984): collagen alpha-2(IV) chain-like [K06237]
- wb (137922195): (RefSeq) laminin subunit alpha-1 [K05637]
- LanA (137921413): (RefSeq) laminin subunit alpha [K06240]
- LanB1 (137928703): (RefSeq) laminin subunit beta-1 [K05636]
- LanB2 (137933236): (RefSeq) laminin subunit gamma-1 [K05635]
- Tsp (137921332): (RefSeq) cartilage oligomeric matrix protein [K04659]
- 137926936: agrin-like [K06254]
- mew (137933222): integrin alpha-PS1-like isoform X1 [K06583]
- 137930454: integrin alpha-PS4-like [K06584]
- 137932812: integrin alpha-9-like [K06585]
- mys (137930148): (RefSeq) integrin beta-PS [K05719]
- 137922764: synaptic vesicle glycoprotein 2A-like isoform X1 [K06258]
- 137923402: synaptic vesicle glycoprotein 2B-like [K06258]
- 137924436: synaptic vesicle glycoprotein 2B-like [K06258]
- 137927240: synaptic vesicle glycoprotein 2C-like [K06258]
- 137931640: synaptic vesicle glycoprotein 2B-like [K06258]
- Dg (137921294): (RefSeq) uncharacterized protein Dg isoform X1 [K06265]

The pathway described above: ECM-receptor interaction - Battus philenor (pipe-vine swallowtail)
KEGG pathway bphi04512
Class: Environmental Information Processing > Signaling molecules and interaction
